Organism: Vitis vinifera
Source: PlantRegMap
Method: promoter scan with the factor's binding motif, no further support

Genes with the motif in their promoter (603):
GSVIVG01025785001, GSVIVG01037095001, GSVIVG01015184001, GSVIVG01003797001, GSVIVG01033587001, GSVIVG01008530001, GSVIVG01028875001, GSVIVG01015707001, GSVIVG01031996001, GSVIVG01020737001, GSVIVG01008114001, GSVIVG01023531001, GSVIVG01031899001, GSVIVG01025392001, GSVIVG01035910001, GSVIVG01031800001, GSVIVG01025725001, GSVIVG01016456001, GSVIVG01007677001, GSVIVG01003116001, GSVIVG01021547001, GSVIVG01025076001, GSVIVG01021259001, GSVIVG01007777001, GSVIVG01019060001,
GSVIVG01004678001, GSVIVG01030642001, GSVIVG01022243001, GSVIVG01009154001, GSVIVG01006146001, GSVIVG01021299001, GSVIVG01007899001, GSVIVG01013683001, GSVIVG01021992001, GSVIVG01012729001, GSVIVG01004732001, GSVIVG01006242001, GSVIVG01008479001, GSVIVG01030315001, GSVIVG01022304001, GSVIVG01035788001, GSVIVG01021309001, GSVIVG01014718001, GSVIVG01020377001, GSVIVG01010264001, GSVIVG01011840001, GSVIVG01018054001, GSVIVG01004835001, GSVIVG01016647001, GSVIVG01033634001,
GSVIVG01036583001, GSVIVG01036148001, GSVIVG01034548001, GSVIVG01036478001, GSVIVG01026932001, GSVIVG01029796001, GSVIVG01024997001, GSVIVG01016031001, GSVIVG01010590001, GSVIVG01026929001, GSVIVG01024033001, GSVIVG01037884001, GSVIVG01001714001, GSVIVG01013914001, GSVIVG01017158001, GSVIVG01006628001, GSVIVG01006729001, GSVIVG01029930001, GSVIVG01019953001, GSVIVG01034216001, GSVIVG01029163001, GSVIVG01010152001, GSVIVG01038549001, GSVIVG01003226001, GSVIVG01037909001,
GSVIVG01024282001, GSVIVG01006642001, GSVIVG01038279001, GSVIVG01017268001, GSVIVG01019259001, GSVIVG01026024001, GSVIVG01038168001, GSVIVG01028091001, GSVIVG01015409001, GSVIVG01009309001, GSVIVG01038207001, GSVIVG01017194001, GSVIVG01020100001, GSVIVG01031555001, GSVIVG01019657001, GSVIVG01033473001, GSVIVG01008072001, GSVIVG01013359001, GSVIVG01012957001, GSVIVG01014857001, GSVIVG01024408001, GSVIVG01024025001, GSVIVG01031072001, GSVIVG01033335001, GSVIVG01018023001,
GSVIVG01026296001, GSVIVG01010578001, GSVIVG01001507001, GSVIVG01015960001, GSVIVG01005385001, GSVIVG01033135001, GSVIVG01026123001, GSVIVG01031248001, GSVIVG01011486001, GSVIVG01001721001, GSVIVG01033233001, GSVIVG01029300001, GSVIVG01007878001, GSVIVG01021742001, GSVIVG01024206001, GSVIVG01020351001, GSVIVG01034334001, GSVIVG01029848001, GSVIVG01025663001, GSVIVG01017857001, GSVIVG01015984001, GSVIVG01001586001, GSVIVG01027587001, GSVIVG01032276001, GSVIVG01023244001,
GSVIVG01019116001, GSVIVG01029589001, GSVIVG01035842001, GSVIVG01012192001, GSVIVG01026009001, GSVIVG01028204001, GSVIVG01035674001, GSVIVG01012950001, GSVIVG01014631001, GSVIVG01005232001, GSVIVG01018914001, GSVIVG01003310001, GSVIVG01017085001, GSVIVG01010365001, GSVIVG01021985001, GSVIVG01002693001, GSVIVG01010064001, GSVIVG01035288001, GSVIVG01027687001, GSVIVG01008814001, GSVIVG01004007001, GSVIVG01009304001, GSVIVG01008984001, GSVIVG01007896001, GSVIVG01038280001,
GSVIVG01015777001, GSVIVG01013499001, GSVIVG01024144001, GSVIVG01028290001, GSVIVG01004484001, GSVIVG01025875001, GSVIVG01010624001, GSVIVG01037555001, GSVIVG01022021001, GSVIVG01010261001, GSVIVG01015962001, GSVIVG01009368001, GSVIVG01007760001, GSVIVG01034740001, GSVIVG01018180001, GSVIVG01013590001, GSVIVG01028986001, GSVIVG01004746001, GSVIVG01007741001, GSVIVG01008349001, GSVIVG01034358001, GSVIVG01010822001, GSVIVG01032476001, GSVIVG01022144001, GSVIVG01037978001,
GSVIVG01025519001, GSVIVG01022427001, GSVIVG01014326001, GSVIVG01008859001, GSVIVG01007638001, GSVIVG01000715001, GSVIVG01023095001, GSVIVG01021286001, GSVIVG01021293001, GSVIVG01035568001, GSVIVG01008474001, GSVIVG01029661001, GSVIVG01031422001, GSVIVG01014903001, GSVIVG01038299001, GSVIVG01033580001, GSVIVG01028200001, GSVIVG01010570001, GSVIVG01035304001, GSVIVG01008881001, GSVIVG01022933001, GSVIVG01022529001, GSVIVG01032116001, GSVIVG01008046001, GSVIVG01025192001,
GSVIVG01016537001, GSVIVG01037619001, GSVIVG01038453001, GSVIVG01029813001, GSVIVG01032028001, GSVIVG01035612001, GSVIVG01036228001, GSVIVG01008893001, GSVIVG01019379001, GSVIVG01022344001, GSVIVG01000069001, GSVIVG01022789001, GSVIVG01036394001, GSVIVG01020729001, GSVIVG01003041001, GSVIVG01026804001, GSVIVG01027181001, GSVIVG01028976001, GSVIVG01013487001, GSVIVG01026494001, GSVIVG01038384001, GSVIVG01017304001, GSVIVG01031791001, GSVIVG01038111001, GSVIVG01024739001,
GSVIVG01034189001, GSVIVG01008445001, GSVIVG01026115001, GSVIVG01035550001, GSVIVG01012171001, GSVIVG01013986001, GSVIVG01019119001, GSVIVG01027789001, GSVIVG01034018001, GSVIVG01008595001, GSVIVG01000371001, GSVIVG01011939001, GSVIVG01001700001, GSVIVG01016090001, GSVIVG01005929001, GSVIVG01021442001, GSVIVG01007998001, GSVIVG01020663001, GSVIVG01033341001, GSVIVG01036477001, GSVIVG01029874001, GSVIVG01001427001, GSVIVG01031327001, GSVIVG01024574001, GSVIVG01012107001,
GSVIVG01022110001, GSVIVG01019927001, GSVIVG01029160001, GSVIVG01035414001, GSVIVG01000808001, GSVIVG01001117001, GSVIVG01038245001, GSVIVG01024956001, GSVIVG01031298001, GSVIVG01010688001, GSVIVG01010583001, GSVIVG01021361001, GSVIVG01005489001, GSVIVG01013153001, GSVIVG01001705001, GSVIVG01026467001, GSVIVG01023743001, GSVIVG01005680001, GSVIVG01036709001, GSVIVG01036373001, GSVIVG01009544001, GSVIVG01002824001, GSVIVG01030542001, GSVIVG01013801001, GSVIVG01017986001,
GSVIVG01009061001, GSVIVG01019733001, GSVIVG01012649001, GSVIVG01037793001, GSVIVG01033195001, GSVIVG01010565001, GSVIVG01009035001, GSVIVG01005995001, GSVIVG01037216001, GSVIVG01026200001, GSVIVG01024582001, GSVIVG01014005001, GSVIVG01030040001, GSVIVG01007779001, GSVIVG01029482001, GSVIVG01019010001, GSVIVG01016702001, GSVIVG01007927001, GSVIVG01018379001, GSVIVG01014006001, GSVIVG01001803001, GSVIVG01030980001, GSVIVG01027130001, GSVIVG01036818001, GSVIVG01015768001,
GSVIVG01026445001, GSVIVG01027749001, GSVIVG01021063001, GSVIVG01021638001, GSVIVG01036802001, GSVIVG01015624001, GSVIVG01035841001, GSVIVG01021362001, GSVIVG01028220001, GSVIVG01034575001, GSVIVG01001804001, GSVIVG01008867001, GSVIVG01022528001, GSVIVG01028763001, GSVIVG01019899001, GSVIVG01001173001, GSVIVG01009572001, GSVIVG01018304001, GSVIVG01013252001, GSVIVG01028494001, GSVIVG01025784001, GSVIVG01026906001, GSVIVG01028641001, GSVIVG01038696001, GSVIVG01030125001,
GSVIVG01017489001, GSVIVG01038281001, GSVIVG01030076001, GSVIVG01033860001, GSVIVG01007555001, GSVIVG01018389001, GSVIVG01026611001, GSVIVG01025810001, GSVIVG01031160001, GSVIVG01002463001, GSVIVG01038569001, GSVIVG01022029001, GSVIVG01027839001, GSVIVG01010100001, GSVIVG01023703001, GSVIVG01036524001, GSVIVG01013871001, GSVIVG01029773001, GSVIVG01019452001, GSVIVG01019590001, GSVIVG01017823001, GSVIVG01022506001, GSVIVG01026942001, GSVIVG01000025001, GSVIVG01011368001,
GSVIVG01018811001, GSVIVG01030607001, GSVIVG01024247001, GSVIVG01001669001, GSVIVG01024506001, GSVIVG01017619001, GSVIVG01031446001, GSVIVG01028270001, GSVIVG01019687001, GSVIVG01009571001, GSVIVG01030508001, GSVIVG01031441001, GSVIVG01026605001, GSVIVG01030736001, GSVIVG01021994001, GSVIVG01000974001, GSVIVG01029507001, GSVIVG01014453001, GSVIVG01026855001, GSVIVG01025132001, GSVIVG01036272001, GSVIVG01002895001, GSVIVG01037132001, GSVIVG01007652001, GSVIVG01021784001,
GSVIVG01021668001, GSVIVG01004704001, GSVIVG01037580001, GSVIVG01013817001, GSVIVG01020964001, GSVIVG01027805001, GSVIVG01011847001, GSVIVG01032699001, GSVIVG01008427001, GSVIVG01020538001, GSVIVG01034253001, GSVIVG01001983001, GSVIVG01028849001, GSVIVG01024091001, GSVIVG01022490001, GSVIVG01038750001, GSVIVG01030403001, GSVIVG01028904001, GSVIVG01017197001, GSVIVG01013497001, GSVIVG01032290001, GSVIVG01038120001, GSVIVG01037758001, GSVIVG01027782001, GSVIVG01030175001,
GSVIVG01005303001, GSVIVG01000301001, GSVIVG01037115001, GSVIVG01028048001, GSVIVG01026213001, GSVIVG01027047001, GSVIVG01038146001, GSVIVG01011018001, GSVIVG01004011001, GSVIVG01031094001, GSVIVG01011138001, GSVIVG01035617001, GSVIVG01025705001, GSVIVG01025261001, GSVIVG01002709001, GSVIVG01023924001, GSVIVG01028281001, GSVIVG01028841001, GSVIVG01038215001, GSVIVG01011864001, GSVIVG01003327001, GSVIVG01017491001, GSVIVG01022881001, GSVIVG01037123001, GSVIVG01011278001,
GSVIVG01023346001, GSVIVG01016157001, GSVIVG01000935001, GSVIVG01017552001, GSVIVG01033633001, GSVIVG01036287001, GSVIVG01034129001, GSVIVG01016108001, GSVIVG01025661001, GSVIVG01034042001, GSVIVG01013286001, GSVIVG01019771001, GSVIVG01037188001, GSVIVG01010258001, GSVIVG01031089001, GSVIVG01012857001, GSVIVG01035835001, GSVIVG01029413001, GSVIVG01019947001, GSVIVG01012412001, GSVIVG01019976001, GSVIVG01029870001, GSVIVG01025052001, GSVIVG01012738001, GSVIVG01016973001,
GSVIVG01009795001, GSVIVG01034750001, GSVIVG01027125001, GSVIVG01030979001, GSVIVG01032986001, GSVIVG01031570001, GSVIVG01027390001, GSVIVG01004411001, GSVIVG01001549001, GSVIVG01035909001, GSVIVG01001094001, GSVIVG01001838001, GSVIVG01015262001, GSVIVG01009838001, GSVIVG01026055001, GSVIVG01019981001, GSVIVG01005278001, GSVIVG01010896001, GSVIVG01003969001, GSVIVG01017193001, GSVIVG01001745001, GSVIVG01013144001, GSVIVG01017018001, GSVIVG01029873001, GSVIVG01016910001,
GSVIVG01016236001, GSVIVG01035692001, GSVIVG01010737001, GSVIVG01037616001, GSVIVG01033858001, GSVIVG01019236001, GSVIVG01013501001, GSVIVG01018022001, GSVIVG01033606001, GSVIVG01011594001, GSVIVG01001119001, GSVIVG01024995001, GSVIVG01025191001, GSVIVG01010096001, GSVIVG01013720001, GSVIVG01024703001, GSVIVG01032911001, GSVIVG01036149001, GSVIVG01003346001, GSVIVG01003596001, GSVIVG01015735001, GSVIVG01015393001, GSVIVG01013696001, GSVIVG01023857001, GSVIVG01008104001,
GSVIVG01025867001, GSVIVG01014628001, GSVIVG01022626001, GSVIVG01001104001, GSVIVG01013313001, GSVIVG01029728001, GSVIVG01036828001, GSVIVG01016005001, GSVIVG01003443001, GSVIVG01017513001, GSVIVG01014743001, GSVIVG01016490001, GSVIVG01034547001, GSVIVG01019591001, GSVIVG01026602001, GSVIVG01015422001, GSVIVG01010272001, GSVIVG01029597001, GSVIVG01033589001, GSVIVG01031096001, GSVIVG01012427001, GSVIVG01003279001, GSVIVG01011592001, GSVIVG01030247001, GSVIVG01037566001,
GSVIVG01019589001, GSVIVG01012912001, GSVIVG01017493001, GSVIVG01014277001, GSVIVG01019916001, GSVIVG01034936001, GSVIVG01016053001, GSVIVG01013500001, GSVIVG01024964001, GSVIVG01009659001, GSVIVG01019798001, GSVIVG01020255001, GSVIVG01029775001, GSVIVG01006399001, GSVIVG01011364001, GSVIVG01020738001, GSVIVG01030417001, GSVIVG01038038001, GSVIVG01034276001, GSVIVG01009590001, GSVIVG01038562001, GSVIVG01006954001, GSVIVG01010827001, GSVIVG01038101001, GSVIVG01036446001,
GSVIVG01009623001, GSVIVG01003309001, GSVIVG01012736001, GSVIVG01014101001, GSVIVG01035866001, GSVIVG01009939001, GSVIVG01013763001, GSVIVG01020380001, GSVIVG01038410001, GSVIVG01033913001, GSVIVG01008708001, GSVIVG01005873001, GSVIVG01030191001, GSVIVG01033447001, GSVIVG01031511001, GSVIVG01028914001, GSVIVG01016026001, GSVIVG01033134001, GSVIVG01027804001, GSVIVG01033780001, GSVIVG01028851001, GSVIVG01022985001, GSVIVG01000364001, GSVIVG01001811001, GSVIVG01001979001,
GSVIVG01016274001, GSVIVG01025257001, GSVIVG01028990001, GSVIVG01011956001, GSVIVG01012359001, GSVIVG01017758001, GSVIVG01031371001, GSVIVG01026739001, GSVIVG01004332001, GSVIVG01028337001, GSVIVG01017311001, GSVIVG01023657001, GSVIVG01003759001, GSVIVG01026614001, GSVIVG01008350001, GSVIVG01022027001, GSVIVG01021252001, GSVIVG01019042001, GSVIVG01004889001, GSVIVG01026607001, GSVIVG01020418001, GSVIVG01016794001, GSVIVG01016044001, GSVIVG01011055001, GSVIVG01016144001,
GSVIVG01015486001, GSVIVG01032869001, GSVIVG01020774001

Regulon: GSVIVG01033007001 targets
